A KEGG organism pathway
Organism: Vibrio gazogenes (Prokaryotes > Bacteria > other Gammaproteobacteria > Vibrio)
Projected from a reference pathway through KEGG orthologs, so not all of it need apply to this organism.

[Genes]
  BSQ33_05655: DNA mismatch repair protein MutS [K03555]
  BSQ33_07135: DNA mismatch repair protein MutL [K03572]
  BSQ33_12090: DNA mismatch repair endonuclease MutH [K03573]
  BSQ33_09365: DNA helicase II [K03657; EC 5.6.2.4]
  BSQ33_02360: exodeoxyribonuclease I [K01141; EC 3.1.11.1]
  BSQ33_12655: exodeoxyribonuclease VII large subunit [K03601; EC 3.1.11.6]
  BSQ33_13440: exodeoxyribonuclease VII small subunit [K03602; EC 3.1.11.6]
  BSQ33_11560: single-stranded-DNA-specific exonuclease RecJ [K07462; EC 3.1.-.-]
  BSQ33_06825: single-stranded DNA-binding protein [K03111]
  BSQ33_04690: DNA polymerase III subunit alpha [K02337; EC 2.7.7.7]
  BSQ33_08885: DNA polymerase III subunit beta [K02338; EC 2.7.7.7]
  BSQ33_14055: DNA polymerase III subunit gamma/tau [K02343; EC 2.7.7.7]
  BSQ33_13630: DNA polymerase III subunit delta [K02340; EC 2.7.7.7]
  BSQ33_14240: DNA polymerase III subunit delta' [K02341; EC 2.7.7.7]
  BSQ33_00390: DNA polymerase III subunit epsilon [K02342; EC 2.7.7.7]
  BSQ33_04645: DNA polymerase III subunit epsilon [K02342; EC 2.7.7.7]
  BSQ33_00585: DNA polymerase III subunit epsilon [K02342; EC 2.7.7.7]
  BSQ33_16475: DNA polymerase III subunit epsilon [K02342; EC 2.7.7.7]
  BSQ33_07395: DNA polymerase III subunit epsilon [K02342; EC 2.7.7.7]
  BSQ33_11065: DNA polymerase III subunit chi [K02339; EC 2.7.7.7]
  BSQ33_11905: DNA polymerase III subunit psi [K02344; EC 2.7.7.7]
  ligA (BSQ33_13710): DNA ligase (NAD(+)) LigA [K01972; EC 6.5.1.2]
  BSQ33_10360: DNA adenine methylase [K06223; EC 2.1.1.72]

The pathway described above: Mismatch repair - Vibrio gazogenes
KEGG pathway vga03430
Class: Genetic Information Processing > Replication and repair
